Organism: Tianweitania sediminis. Proteins placed by automatic annotation (unreviewed entries).

Sub-pathway: 2-hydroxy-3-oxobutyl phosphate from D-ribulose 5-phosphate
Step 1 of 1: 3,4-dihydroxy-2-butanone-4-phosphate synthase (EC 4.1.99.12). Genes: ribB (J5Y06_08985, A0A8J7R1Z4)
  D-ribulose 5-phosphate = (2S)-2-hydroxy-3-oxobutyl phosphate + formate + H(+) [RHEA:18457]

Sub-pathway: 5-amino-6-(D-ribitylamino)uracil from GTP
Step 2 of 4: diaminohydroxyphosphoribosylaminopyrimidine deaminase (EC 3.5.4.26); 5-amino-6-(5-phosphoribosylamino)uracil reductase (EC 1.1.1.193). Genes: ribD (J5Y06_10480, A0A8J7RIK5)
  2,5-diamino-6-hydroxy-4-(5-phosphoribosylamino)-pyrimidine + H2O + H(+) = 5-amino-6-(5-phospho-D-ribosylamino)uracil + NH4(+) [RHEA:21868]
  5-amino-6-(5-phospho-D-ribitylamino)uracil + NADP(+) = 5-amino-6-(5-phospho-D-ribosylamino)uracil + NADPH + H(+) [RHEA:17845]

Sub-pathway: riboflavin from 2-hydroxy-3-oxobutyl phosphate and 5-amino-6-(D-ribitylamino)uracil
Step 1 of 2: 6,7-dimethyl-8-ribityllumazine synthase (EC 2.5.1.78). Genes: ribH (J5Y06_10490, A0A8J7R1P3)
  (2S)-2-hydroxy-3-oxobutyl phosphate + 5-amino-6-(D-ribitylamino)uracil = 6,7-dimethyl-8-(1-D-ribityl)lumazine + phosphate + 2 H2O + H(+) [RHEA:26152]

Pathway: riboflavin biosynthesis (cofactor biosynthesis) in Tianweitania sediminis.
